# Nucleotide excision repair - Leptospira kmetyi
KEGG pathway lkm03420
Organism: Leptospira kmetyi (Prokaryotes > Bacteria > Spirochaetota > Leptospira)
Genes are placed on KEGG's reference pathway by orthology. The organism may not use every step.
Class: Genetic Information Processing > Replication and repair

Nucleotide excision repair (NER) is a mechanism to recognize and repair bulky DNA damage caused by compounds, environmental carcinogens, and exposure to UV-light. In humans hereditary defects in the NER pathway are linked to at least three diseases: xeroderma pigmentosum (XP), Cockayne syndrome (CS), and trichothiodystrophy (TTD). The repair of damaged DNA involves at least 30 polypeptides within two different sub-pathways of NER known as transcription-coupled repair (TCR-NER) and global genome repair (GGR-NER). TCR refers to the expedited repair of lesions located in the actively transcribed strand of genes by RNA polymerase II (RNAP II). In GGR-NER the first step of damage recognition involves XPC-hHR23B complex together with XPE complex (in prokaryotes, uvrAB complex). The following steps of GGR-NER and TCR-NER are similar.

## Genes
* mfd (EFP84_03155): transcription-repair coupling factor [K03723; EC 5.6.2.4]
* uvrA (EFP84_01610): excinuclease ABC subunit UvrA [K03701]
* uvrB (EFP84_07750): excinuclease ABC subunit UvrB [K03702]
* uvrC (EFP84_01425): excinuclease ABC subunit UvrC [K03703]
* EFP84_16705: damage-inducible protein [K03657; EC 5.6.2.4]
* EFP84_01550: ATP-dependent helicase [K03657; EC 5.6.2.4]
* EFP84_13750: damage-inducible protein [K03657; EC 5.6.2.4]
* EFP84_02590: AAA family ATPase [K03657; EC 5.6.2.4]
* polA (EFP84_12755): DNA polymerase I [K02335; EC 2.7.7.7]
* ligA (EFP84_11955): DNA ligase (NAD(+)) LigA [K01972; EC 6.5.1.2]
* EFP84_01260: helicase [K10843; EC 5.6.2.4]
